AGORA2 Pseudomonas alcaliphila 34: Terpenoid backbone biosynthesis
Organism: Pseudomonas alcaliphila 34
14 reactions and 8 genes.
Reactions are grouped by the subsystem they have in other AGORA2 strains.

- Glyceraldehyde 3-phosphate + H+ + Pyruvate -> CO2 + 1-deoxy-D-xylulose 5-phosphate in the cytoplasm. 1-deoxy-D-xylulose 5-phosphate synthase (EC 4.1.3.37), encoded by 1248438.3.861.peg.
- 1-deoxy-D-xylulose 5-phosphate + H+ + NADPH <-> 2-C-methyl-D-erythritol 4-phosphate + NADP+ in the cytoplasm. 1-deoxy-D-xylulose reductoisomerase, reversible (EC 1.1.1.267), encoded by g.25866.CDS.874.
- 2-C-methyl-D-erythritol 4-phosphate + CTP + H+ -> 4-(cytidine 5-diphospho)-2-C-methyl-D-erythritol + Diphosphate in the cytoplasm. 2-C-methyl-D-erythritol 4-phosphate cytidylyltransferase (EC 2.7.7.60), encoded by g.25866.CDS.502.
- 4-(cytidine 5-diphospho)-2-C-methyl-D-erythritol + ATP -> 2-phospho-4-(cytidine 5-diphospho)-2-C-methyl-D-erythritol + ADP + H+ in the cytoplasm. 4-(cytidine 5-diphospho)-2-C-methyl-D-erythritol kinase (EC 2.7.1.148), encoded by g.25866.CDS.3693.
- 2-phospho-4-(cytidine 5-diphospho)-2-C-methyl-D-erythritol -> 2-C-methyl-D-erythritol 2,4-cyclodiphosphate + CMP in the cytoplasm. 2-C-methyl-D-erythritol 2,4-cyclodiphosphate synthase (EC 4.6.1.12), encoded by g.25866.CDS.913.
- 2-C-methyl-D-erythritol 2,4-cyclodiphosphate + NADH -> 1-hydroxy-2-methyl-2-(E)-butenyl 4-diphosphate + H2O + NAD+ in the cytoplasm. 2C-methyl-D-erythritol 2,4 cyclodiphosphate dehydratase (EC 1.17.7.1), encoded by g.25866.CDS.826.
- 1-hydroxy-2-methyl-2-(E)-butenyl 4-diphosphate + H+ + NADH -> Dimethylallyl diphosphate + H2O + NAD+ in the cytoplasm. 1-hydroxy-2-methyl-2-(E)-butenyl 4-diphosphate reductase (dmpp) (EC 1.17.1.2), encoded by g.25866.CDS.3516.
- 1-hydroxy-2-methyl-2-(E)-butenyl 4-diphosphate + H+ + NADPH <-> Dimethylallyl diphosphate + H2O + NADP+ in the cytoplasm. 4-hydroxy-3-methylbut-2-enyl diphosphate reductase (NADP), reversible (EC 1.17.1.2), encoded by g.25866.CDS.3516.
- 1-hydroxy-2-methyl-2-(E)-butenyl 4-diphosphate + H+ + NADH -> H2O + Isopentenyl diphosphate + NAD+ in the cytoplasm. 1-hydroxy-2-methyl-2-(E)-butenyl 4-diphosphate reductase (ipdp) (EC 1.17.1.2), encoded by g.25866.CDS.3516.
- 2-trans,6-trans,10-trans-geranylgeranyl diphosphate(3-) + Isopentenyl diphosphate -> all-trans-Pentaprenyl diphosphate + Diphosphate in the cytoplasm. geranylgeranyltranstransferase (EC 2.5.1.81), encoded by g.25866.CDS.42.
- Isopentenyl diphosphate + all-trans-Pentaprenyl diphosphate -> all-trans-Hexaprenyl diphosphate + Diphosphate in the cytoplasm. trans-pentaprenyltranstransferase (EC 2.5.1.90), encoded by g.25866.CDS.42.
- all-trans-Hexaprenyl diphosphate + Isopentenyl diphosphate -> all-trans-Heptaprenyl diphosphate + Diphosphate in the cytoplasm. trans-hexaprenyltranstransferase (EC 2.5.1.30), encoded by g.25866.CDS.42.
- all-trans-Heptaprenyl diphosphate + Isopentenyl diphosphate -> all-trans-Octaprenyl diphosphate + Diphosphate in the cytoplasm. all-trans-Heptaprenyltransferase (EC 2.5.1.90), encoded by g.25866.CDS.42.
- 1-hydroxy-2-methyl-2-(E)-butenyl 4-diphosphate + H+ + NADPH -> H2O + Isopentenyl diphosphate + NADP+ in the cytoplasm. isopentenyl-diphosphateNAD(P)+ oxidoreductase (EC 1.17.1.2), encoded by g.25866.CDS.3516.

Genes: g.25866.CDS.3693, g.25866.CDS.3516, g.25866.CDS.874, 1248438.3.861.peg, g.25866.CDS.42, g.25866.CDS.826, g.25866.CDS.913, g.25866.CDS.502